Hydrogen sulfide biosynthesis in Rhodococcus xishaensis

Class: Sulfur metabolism. Proteins placed by automatic annotation (unreviewed entries).

Sub-pathway: sulfite from sulfate
Step 1 of 3: sulfate adenylyltransferase (EC 2.7.7.4); adenylyl-sulfate kinase (EC 2.7.1.25). Genes: cysC (EGT50_07680, A0A438AVD4)
  sulfate + ATP + H(+) = adenosine 5'-phosphosulfate + diphosphate [RHEA:18133]
  adenosine 5'-phosphosulfate + ATP = 3'-phosphoadenylyl sulfate + ADP + H(+) [RHEA:24152]
